A KEGG organism pathway
Organism: Sporomusa carbonis (Prokaryotes > Bacteria > other Bacillota > Sporomusa)
Genes are placed on KEGG's reference pathway by orthology. The organism may not use every step.

Reaction sequence 1
Step 1: L-Serine <=> O-Acetyl-L-serine. L-Serine + Acetyl-CoA <=> O-Acetyl-L-serine + CoA (R00586, EC 2.3.1.30). Catalysed by serine O-acetyltransferase: cysE (SCACP_03900).
Step 2: O-Acetyl-L-serine + Hydrogen sulfide => L-Cysteine. O-Acetyl-L-serine + Hydrogen sulfide <=> L-Cysteine + Acetate (R00897, EC 2.5.1.47). Catalysed by cysteine synthase: cysK1_1 (SCACP_07340), cysK1_2 (SCACP_28090).

Reaction sequence 2 (genes listed for only part of it)
Step 1: L-Aspartate => 4-Phospho-L-aspartate. ATP + L-Aspartate <=> ADP + 4-Phospho-L-aspartate (R00480, EC 2.7.2.4). Catalysed by aspartate kinase: SCACP_16780, lysC (SCACP_23360).
Step 2: 4-Phospho-L-aspartate => L-Aspartate 4-semialdehyde. L-Aspartate 4-semialdehyde + Orthophosphate + NADP+ <=> 4-Phospho-L-aspartate + NADPH + H+ (R02291, EC 1.2.1.11). Catalysed by aspartate-semialdehyde dehydrogenase: asd (SCACP_16770).
Step 3: L-Aspartate 4-semialdehyde <=> L-Homoserine. L-Homoserine + NAD+ <=> L-Aspartate 4-semialdehyde + NADH + H+ (R01773, EC 1.1.1.3). Catalysed by homoserine dehydrogenase: hom (SCACP_18630). Alternatively: L-Homoserine + NADP+ <=> L-Aspartate 4-semialdehyde + NADPH + H+ (R01775, EC 1.1.1.3). Catalysed by homoserine dehydrogenase: hom.
Step 4: L-Homoserine <=> O-Succinyl-L-homoserine. Succinyl-CoA + L-Homoserine <=> CoA + O-Succinyl-L-homoserine (R01777, EC 2.3.1.46). Catalysed by homoserine O-acetyltransferase/O-succinyltransferase: metXA (SCACP_07360); homoserine O-succinyltransferase/O-acetyltransferase: metAA (SCACP_10100).
Step 5: O-Succinyl-L-homoserine => L-Cystathionine. O-Succinyl-L-homoserine + L-Cysteine <=> L-Cystathionine + Succinate (R03260, EC 2.5.1.48). Catalysed by cystathionine gamma-synthase: mccB_2 (SCACP_23760).
Step 6: From the product of step 3: L-Homoserine => O-Phospho-L-homoserine. ATP + L-Homoserine <=> ADP + O-Phospho-L-homoserine (R01771, EC 2.7.1.39). Catalysed by homoserine kinase: thrB (SCACP_18620).
Step 7: O-Phospho-L-homoserine => L-Cystathionine. Reaction R13363. No gene is listed for this step.
Step 8: L-Cystathionine => L-Homocysteine. Reaction R01286. No gene is listed for this step.
Step 9: L-Homocysteine => L-Methionine. 5-Methyltetrahydrofolate + L-Homocysteine <=> Tetrahydrofolate + L-Methionine (R00946, EC 2.1.1.13). Catalysed by 5-methyltetrahydrofolate--homocysteine methyltransferase: acsE_1 (SCACP_08290), acsE_3 (SCACP_27110), acsE_4 (SCACP_28840), acsE_5 (SCACP_29640), acsE_6 (SCACP_31980), metH_10 (SCACP_41380).

Reaction sequence 3 (genes listed for only part of it)
Step 1: L-Methionine => S-Adenosyl-L-methionine. Orthophosphate + Diphosphate + S-Adenosyl-L-methionine <=> ATP + L-Methionine + H2O (R00177, EC 2.5.1.6). Catalysed by S-adenosylmethionine synthetase: metK (SCACP_18110).
Step 2: S-Adenosyl-L-methionine => S-Adenosyl-L-homocysteine. S-Adenosyl-L-methionine + DNA cytosine <=> S-Adenosyl-L-homocysteine + 5-Methylcytosine in DNA (R04858, EC 2.1.1.37). Catalysed by DNA (cytosine-5)-methyltransferase 1: hhaIM (SCACP_05500), haeIIIM (SCACP_05880).
Step 3: S-Adenosyl-L-homocysteine => L-Homocysteine. S-Adenosyl-L-homocysteine + H2O <=> Adenosine + L-Homocysteine (R00192, EC 3.13.2.1). Catalysed by adenosylhomocysteinase: ahcY (SCACP_17580).
Step 4: L-Serine + L-Homocysteine => L-Cystathionine. Reaction R01290. No gene is listed for this step.

Further reactions
  S-Adenosyl-L-methionine => S-Adenosylmethioninamine. S-Adenosyl-L-methionine + H+ <=> S-Adenosylmethioninamine + CO2 (R00178, EC 4.1.1.50). Catalysed by S-adenosylmethionine decarboxylase: speD (SCACP_02970), speH (SCACP_03730).
  S-Adenosylmethioninamine => 5'-Methylthioadenosine. S-Adenosylmethioninamine + Putrescine <=> 5'-Methylthioadenosine + Spermidine (R01920, EC 2.5.1.16). Catalysed by spermidine synthase: speE (SCACP_10660).
  5'-Methylthioadenosine => S-Methyl-5-thio-D-ribose 1-phosphate. 5'-Methylthioadenosine + Orthophosphate <=> Adenine + S-Methyl-5-thio-D-ribose 1-phosphate (R01402, EC 2.4.2.28). Catalysed by purine-nucleoside/S-methyl-5'-thioadenosine phosphorylase / adenosine deaminase: SCACP_18440.
  S-Methyl-5-thio-D-ribose 1-phosphate <=> S-Methyl-5-thio-D-ribulose 1-phosphate (R04420, EC 5.3.1.23). Catalysed by methylthioribose-1-phosphate isomerase: mtnA (SCACP_17590).
  L-Cystathionine <=> L-Cysteine. L-Cystathionine + H2O <=> L-Cysteine + Ammonia + 2-Oxobutanoate (R01001, EC 4.4.1.1). Catalysed by cystathionine gamma-lyase / homocysteine desulfhydrase: mccB_1 (SCACP_12010).
  Methanethiol => L-Methionine. O-Acetyl-L-homoserine + Methanethiol <=> L-Methionine + Acetate (R00651, EC 2.5.1.49). Catalysed by O-acetylhomoserine (thiol)-lyase: SCACP_07380.
  5'-Methylthioadenosine => 5'-S-Methyl-5'-thioinosine. 5'-Methylthioadenosine + H2O <=> 5'-S-Methyl-5'-thioinosine + Ammonia (R09660, EC 3.5.4.31). Catalysed by 5-methylthioadenosine/S-adenosylhomocysteine deaminase: mtaD (SCACP_17570), triA (SCACP_35360).
  5'-S-Methyl-5'-thioinosine => S-Methyl-5-thio-D-ribose 1-phosphate. 5'-S-Methyl-5'-thioinosine + Orthophosphate <=> Hypoxanthine + S-Methyl-5-thio-D-ribose 1-phosphate (R09668, EC 2.4.2.44). Catalysed by 5'-methylthioinosine phosphorylase: SCACP_17600.
  S-Inosyl-L-homocysteine => S-Adenosyl-L-homocysteine. S-Adenosyl-L-homocysteine + H2O <=> S-Inosyl-L-homocysteine + Ammonia (R00193, EC 3.5.4.28). Catalysed by 5-methylthioadenosine/S-adenosylhomocysteine deaminase: mtaD, triA.
  L-Homoserine => O-Acetyl-L-homoserine. Acetyl-CoA + L-Homoserine <=> CoA + O-Acetyl-L-homoserine (R01776, EC 2.3.1.31). Catalysed by homoserine O-acetyltransferase/O-succinyltransferase: metXA; homoserine O-succinyltransferase/O-acetyltransferase: metAA.
  O-Acetyl-L-homoserine => L-Homocysteine. O-Acetyl-L-homoserine + Hydrogen sulfide <=> L-Homocysteine + Acetate (R01287, EC 2.5.1.49). Catalysed by O-acetylhomoserine (thiol)-lyase: SCACP_07380.
  O-Acetyl-L-homoserine => L-Homocysteine. O-Acetyl-L-homoserine + Thiosulfate + Thioredoxin + H+ <=> L-Homocysteine + Sulfite + Thioredoxin disulfide + Acetate (R02026). Catalysed by cystathionine gamma-synthase: mccB_2; O-acetylhomoserine (thiol)-lyase: SCACP_07380.
  O-Acetyl-L-homoserine => L-Cystathionine. O-Acetyl-L-homoserine + L-Cysteine <=> L-Cystathionine + Acetate (R03217, EC 2.5.1.48). Catalysed by cystathionine gamma-synthase: mccB_2.
  O-Succinyl-L-homoserine => 2-Oxobutanoate. O-Succinyl-L-homoserine + H2O <=> 2-Oxobutanoate + Succinate + Ammonia (R00999, EC 2.5.1.48). Catalysed by cystathionine gamma-synthase: mccB_2.
  2-Oxobutanoate <=> (S)-2-Aminobutanoate. (S)-2-Aminobutanoate + 2-Oxoglutarate <=> 2-Oxobutanoate + L-Glutamate (R10991, EC 2.6.1.42). Catalysed by branched-chain amino acid aminotransferase: ilvK (SCACP_04760), ilvE (SCACP_13040).
  O-Succinyl-L-homoserine => L-Homocysteine. O-Succinyl-L-homoserine + Hydrogen sulfide <=> L-Homocysteine + Succinate (R01288, EC 2.5.1.48). Catalysed by cystathionine gamma-synthase: mccB_2.
  L-Cysteine <=> Pyruvate. L-Cysteine + H2O <=> Hydrogen sulfide + Pyruvate + Ammonia (R00782, EC 4.4.1.1). Catalysed by cystathionine gamma-lyase / homocysteine desulfhydrase: mccB_1.
  L-Cystine => Thiocysteine. L-Cystine + H2O <=> Pyruvate + Ammonia + Thiocysteine (R02408, EC 4.4.1.1). Catalysed by cystathionine gamma-lyase / homocysteine desulfhydrase: mccB_1.
  L-Serine => Dehydroalanine. L-Serine <=> Dehydroalanine + H2O (R00590, EC 4.3.1.17). Catalysed by L-serine dehydratase: sdhB_2 (SCACP_14080), sdhA_2 (SCACP_14090).
  O-Phospho-L-serine <=> 3-Phosphonooxypyruvate. O-Phospho-L-serine + 2-Oxoglutarate <=> 3-Phosphonooxypyruvate + L-Glutamate (R04173, EC 2.6.1.52). Catalysed by phosphoserine aminotransferase: serC (SCACP_39010).
  3-Phosphonooxypyruvate <=> 3-Phospho-D-glycerate. 3-Phospho-D-glycerate + NAD+ <=> 3-Phosphonooxypyruvate + NADH + H+ (R01513, EC 1.1.1.95). Catalysed by D-3-phosphoglycerate dehydrogenase / 2-oxoglutarate reductase: serA_1 (SCACP_35950), SCACP_36520, serA_2 (SCACP_39000).
  O-Phospho-L-serine => L-Cysteine. O-Phospho-L-serine + Hydrogen sulfide <=> L-Cysteine + Orthophosphate (R07274, EC 2.5.1.47). Catalysed by cysteine synthase: cysK1_1, cysK1_2.

Other genes on the map
  SCACP_35250

Name of this pathway: Cysteine and methionine metabolism - Sporomusa carbonis
KEGG pathway scao00270
Class: Metabolism > Amino acid metabolism

Modules complete in this genome
  Cysteine biosynthesis, serine => cysteine (M00021)
